Organism: Phyllostachys edulis
Source: MapMan bin assignment (PLAZA 5.0)

Small GTPase (10):
PH02Gene07384 PH02Gene08822 PH02Gene09825 PH02Gene12384 PH02Gene12385 PH02Gene14404 PH02Gene26353 PH02Gene33428 PH02Gene45091 PH02Gene51216

Guanyl-nucleotide exchange factor (2):
PH02Gene24595, PH02Gene41672

Sar1-GTPase-regulating (5):
PH02Gene05694 PH02Gene31809 PH02Gene20066 PH02Gene36558 PH02Gene21569

MapMan bin: Vesicle trafficking > ER export trafficking > Coat protein II (COPII) coatomer machinery > coat protein recruiting
Identifier: 22.1.1.2
Parent bin: Vesicle trafficking > ER export trafficking > Coat protein II (COPII) coatomer machinery
Child terms with annotated genes: Vesicle trafficking > ER export trafficking > Coat protein II (COPII) coatomer machinery > coat protein recruiting > small GTPase (Sar1) (10); Vesicle trafficking > ER export trafficking > Coat protein II (COPII) coatomer machinery > coat protein recruiting > guanyl-nucleotide exchange factor (Sec12) (2); Vesicle trafficking > ER export trafficking > Coat protein II (COPII) coatomer machinery > coat protein recruiting > Sar1-GTPase-regulating protein (Sec16) (5)
